A KEGG organism pathway
Organism: Falsihalocynthiibacter arcticus (Prokaryotes > Bacteria > Alphaproteobacteria > Falsihalocynthiibacter)
Genes are placed on KEGG's reference pathway by orthology. The organism may not use every step.
Only part of this genome's gene assignments is listed here.

Reactions
* dTDP-4-oxo-6-deoxy-D-glucose <=> dTDP-4-dehydro-beta-L-rhamnose (R06514, EC 5.1.3.13). Catalysed by dTDP-4-dehydrorhamnose 3,5-epimerase: RC74_15490.

The pathway described above: Polyketide sugar unit biosynthesis - Falsihalocynthiibacter arcticus
KEGG pathway hat00523
Class: Metabolism > Metabolism of terpenoids and polyketides

Modules complete in this genome
* dTDP-L-Rha biosynthesis, Glc-1P => dTDP-L-Rha (M00793)
